Gut microbiome atlas model msp_0624: Taurine and hypotaurine metabolism
Organism: unclassified Ruminococcaceae (metagenomic species pangenome msp_0624)
4 reactions.
The model file names no subsystems; reactions are grouped by the subsystem or pathway that their identifiers have in BiGG, VMH, KEGG or MetaCyc, so a group may be only a fragment of its pathway.

reaction | equation | compartment | EC | gene rule | PMID
Acetyl-CoA:orthophosphate acetyltransferase | Phosphate + Acetyl-CoA + H+ <-> CoA + Acetylphosphate | cytosol | 2.3.1.8 | - | -
ATP:acetate phosphotransferase | ADP + Acetylphosphate -> ATP + Acetate + H+ | cytosol | 2.7.2.1, 2.7.2.15 | - | -
rxn01758 | H2O + NAD + 3-Sulfinoalanine -> NADH + H+ + L-Cysteate | cytosol | - | - | -
(5-Glutamyl)-peptide:amino-acid 5-glutamyltransferase | H+ + Taurine + (5-L-Glutamyl)-peptide <-> 5-Glutamyl-taurine + Peptide | cytosol | 2.3.2.2 | - | -